Organism: Trematosphaeria pertusa. Proteins placed by automatic annotation (unreviewed entries).

Sub-pathway: (S)-dihydroorotate from bicarbonate
Step 2 of 3: aspartate carbamoyltransferase (EC 2.1.3.2); carbamoyl-phosphate synthase (glutamine-hydrolyzing) (EC 6.3.5.5); carbamoyl-phosphate synthase (ammonia) (EC 6.3.4.16); glutaminase (EC 3.5.1.2). Genes: BU26DRAFT_504794 (A0A6A6IDV6)
  carbamoyl phosphate + L-aspartate = N-carbamoyl-L-aspartate + phosphate + H(+) [RHEA:20013]
  hydrogencarbonate + L-glutamine + 2 ATP + H2O = carbamoyl phosphate + L-glutamate + 2 ADP + phosphate + 2 H(+) [RHEA:18633]
  hydrogencarbonate + NH4(+) + 2 ATP = carbamoyl phosphate + 2 ADP + phosphate + 2 H(+) [RHEA:18029]
  L-glutamine + H2O = L-glutamate + NH4(+) [RHEA:15889]

Sub-pathway: orotate from (S)-dihydroorotate (quinone route)
Step 1 of 1: dihydroorotate dehydrogenase (quinone) (EC 1.3.5.2). Genes: BU26DRAFT_523897 (A0A6A6HXX1)
  (S)-dihydroorotate + a quinone = orotate + a quinol [RHEA:30187]

Sub-pathway: UMP from orotate
Step 1 of 2: orotate phosphoribosyltransferase (EC 2.4.2.10). Genes: BU26DRAFT_125249 (A0A6A6HYB2)
  orotidine 5'-phosphate + diphosphate = orotate + 5-phospho-alpha-D-ribose 1-diphosphate [RHEA:10380]

Not placed at a step:
Member: dihydroorotate oxidase (fumarate) (EC 1.3.98.1). Genes: BU26DRAFT_512704 (A0A6A6IZ89)
  (S)-dihydroorotate + fumarate = orotate + succinate [RHEA:30059]
Other members. Genes: BU26DRAFT_553811 (A0A6A6I4Y4), BU26DRAFT_341560 (A0A6A6IC14)

Pathway: UMP biosynthesis via de novo pathway (pyrimidine metabolism) in Trematosphaeria pertusa.
